Receptor: SLC4A11
Organism: Sus scrofa

Ligands in cell-cell communication lists:
1. COL8A1: listed by ConnectomeDB2025; inferred from the human pair; PMID 31691803
2. COL8A2: listed by ConnectomeDB2025; inferred from the human pair; PMID 31691803